Secondary metabolism > phenolics > p-coumaroyl-CoA biosynthesis > phenylalanine ammonia lyase activity > phenylalanine ammonia lyase (PAL)
Dioscorea dumetorum, MapMan bin assignment (PLAZA 5.0)

Identifier: 9.2.1.1.1
Parent bin: Secondary metabolism > phenolics > p-coumaroyl-CoA biosynthesis > phenylalanine ammonia lyase activity

Genes assigned to this bin (10):
- DDU088G0031
- DDU088G0037
- DDU407G0393
- DDU650G0016
- DDU687G0006
- DDU811G0002
- DDU811G0003
- DDU811G0004
- DDU811G0006
- DDU914G0249
